Nitrogen metabolism in Calothrix sp. PCC 7507
Subsystem of KBase model GCF_000316575.1, a genome-scale metabolic model of Calothrix sp. PCC 7507. It holds 4 reactions and 12 genes.
The model file names no subsystems; reactions are grouped by the subsystem or pathway that their identifiers have in BiGG, VMH, KEGG or MetaCyc, so a group may be only a fragment of its pathway.

1. carbonate hydro-lyase (carbon-dioxide-forming) (rxn00102_c0), EC 4.2.1.1
   H+ + H2CO3 <=> H2O + CO2  (cytosol)
   Genes: CAL7507_RS05285 and CAL7507_RS06700 and CAL7507_RS15980 and CAL7507_RS15975 and CAL7507_RS08225 and CAL7507_RS06950
   KEGG R00132

2. ammonium-hydroxide:NADP+ oxidoreductase (rxn00568_c0), EC 1.6.6.-, 1.7.1.15, 1.7.1.4
   3 NADH + 5 H+ + Nitrite => 2 H2O + 3 NAD + NH3  (cytosol)
   Genes: CAL7507_RS10120

3. Ammonia:ferredoxin oxidoreductase (rxn05893_c0), EC 1.7.7.1
   2 H2O + NH3 + 6 Oxidizedferredoxin <=> 8 H+ + Nitrite + 6 Reducedferredoxin  (cytosol)
   Genes: CAL7507_RS10110
   KEGG R00790

4. reduced ferredoxin:dinitrogen oxidoreductase (ATP-hydrolysing) (rxn06874_c0), EC 1.18.6.1
   16 H2O + 16 ATP + N2 + 8 Reducedferredoxin <=> 16 ADP + 16 Phosphate + 2 NH3 + 6 H+ + 8 Oxidizedferredoxin + H2  (cytosol)
   Genes: CAL7507_RS00385 or CAL7507_RS00510 or (CAL7507_RS00380 and CAL7507_RS26905)
   KEGG R05185

Genes: CAL7507_RS10120, CAL7507_RS05285, CAL7507_RS06700, CAL7507_RS15980, CAL7507_RS15975, CAL7507_RS08225, CAL7507_RS06950, CAL7507_RS10110, CAL7507_RS00385, CAL7507_RS00510, CAL7507_RS00380, CAL7507_RS26905